L-homocysteine biosynthesis in Deminuibacter soli

Class: Amino-acid biosynthesis. Proteins placed by automatic annotation (unreviewed entries).

Sub-pathway: L-homocysteine from S-adenosyl-L-homocysteine
Step 1 of 1: adenosylhomocysteinase (EC 3.13.2.1). Genes: ahcY (DXN05_09605, A0A3E1NM55)
  S-adenosyl-L-homocysteine + H2O = L-homocysteine + adenosine [RHEA:21708]
